Organism: Mus musculus (translated from human by orthology)

Regulation collected from pathway and interaction resources:
1. Cdk5 (Cyclin-dependent kinase 5) activates [this gene product] [PhosphoSite, REACH, RLIMS-P, SIGNOR, Sparser; PMID 27346674]
2. Ar (Androgen receptor) regulates transcription of [this gene product] [HTRIdb; PMID 20610535]
3. Phosphorylation at Ser108 by Cdk5 [PhosphoSite, REACH, RLIMS-P, SIGNOR, Sparser; PMID 27346674]; Cdk5r1 [PhosphoSite, REACH, RLIMS-P, SIGNOR, Sparser; PMID 27346674]

Target: Vrk3
Identifier: Q8K3G5
Protein name: Serine/threonine-protein kinase VRK3